Cholesterol biosynthesis from zymosterol (modified Kandutsch-Russell pathway)

Organism: Caenorhabditis elegans
Source: Reactome R-CEL-9969901; GO: cholesterol biosynthetic process (GO:0006695)

Inferred computationally, by protein orthology, from the curated human pathway; names of forms and residue numbers follow that pathway's proteins.

Parent pathway: Cholesterol biosynthesis

PMID: 26114596

Steps (the source gives no order):

Step 1: DHCR24 reduces ZYMOL to ZYMSTNL
Reaction: NADPH [cytosol] + H+ [cytosol] + ZYMOL [endoplasmic reticulum membrane] => NADP+ [cytosol] + ZYMSTNL [endoplasmic reticulum membrane]
Catalysed by: dhcr-24 [endoplasmic reticulum membrane], Delta24-sterol reductase activity (EC 1.3.1.72)
Where:
  ZYMOL = zymosterol
  ZYMSTNL = 5alpha-cholest-8-en-3beta-ol
PMID: 26114596, 11519011, 14404284

Step 2: DHCR7 reduces 7-dehydroCHOL to CHOL
Reaction: NADPH [cytosol] + H+ [cytosol] + 7-dehydroCHOL [endoplasmic reticulum membrane] => NADP+ [cytosol] + CHOL [endoplasmic reticulum membrane]
Catalysed by: dhcr-7 [endoplasmic reticulum membrane], 7-dehydrocholesterol reductase activity (EC 1.3.1.21)
Where:
  7-dehydroCHOL = cholesta-5,7-dien-3beta-ol
  CHOL = cholesterol
PMID: 26114596, 9465114, 14404284
Leads on, in another pathway, to: ARV1 transports CHOL from ER membrane to plasma membrane (in Cholesterol biosynthesis)

Genes (2): dhcr-24, dhcr-7